A KEGG organism pathway
Organism: Epinephelus fuscoguttatus (brown-marbled grouper) (Eukaryotes > Animals > Fishes > other Teleostei)
The steps and any description are KEGG's general ones. This genome's genes are matched to them by orthology.

Genes:
  pole3 (125881226): DNA polymerase epsilon subunit 3 [K02326; EC 2.7.7.7]
  ruvbl1 (125886374): ruvB-like 1 [K04499; EC 5.6.2.4]
  uchl5 (125895526): ubiquitin carboxyl-terminal hydrolase L5 [K05610; EC 3.4.19.12]
  actb2 (125879246): actin, cytoplasmic 2 [K05692]
  actb1 (125882885): actin, cytoplasmic 1 [K05692]
  125890738: actin beta/gamma 1 [K05692]
  125890739: actin beta/gamma 1 [K05692]
  125890740: actin beta/gamma 1 [K05692]
  125897326: histone deacetylase 1/2 [K06067; EC 3.5.1.98]
  125901035: histone deacetylase 1/2 [K06067; EC 3.5.1.98]
  125904573: histone deacetylase 1/2 [K06067; EC 3.5.1.98]
  125880294: transformation/transcription domain-associated protein [K08874]
  yy1b (125897296): transcriptional repressor protein YY1b isoform X1 [K09201]
  yy1a (125900630): transcriptional repressor protein YY1a [K09201]
  125879768: histone-binding protein RBBP7 [K10752]
  125900386: histone-binding protein RBBP4 [K10752]
  125882602: histone H2A-like [K11251]
  125898027: histone H2A [K11251]
  125898789: late histone H2A.2.2-like [K11251]
  125903984: core histone macro-H2A.2 isoform X1 [K11251]
  125897788: histone acetyltransferase KAT5 isoform X1 [K11304; EC 2.3.1.48]
  ing3 (125882772): inhibitor of growth protein 3 [K11319]
  ep400 (125890434): E1A-binding protein p400 [K11320; EC 5.6.2.-]
  brd8b (125894265): bromodomain-containing protein 8 [K11321]
  125898699: bromodomain-containing protein 8 [K11321]
  125882062: enhancer of polycomb homolog 1-like isoform X1 [K11322]
  dmap1 (125896324): DNA methyltransferase 1-associated protein 1 [K11324]
  ruvbl2 (125897935): RuvB-like protein 2 [K11338; EC 5.6.2.3]
  morf4l1 (125888070): mortality factor 4-like protein 1 [K11339]
  125906150: mortality factor 4-like protein 1 [K11339]
  actl6a (125895606): actin-like protein 6A [K11340]
  yeats4 (125882811): YEATS domain-containing protein 4 [K11341]
  mrgbp (125892444): MRG-binding protein [K11343]
  meaf6 (125904969): chromatin modification-related protein EAF6 [K11344]
  mbd2 (125905763): methyl-CpG-binding domain protein 2 [K11590]
  mbd3b (125896361): methyl-CpG-binding domain protein 3 [K11591]
  mbd3a (125902400): methyl-CpG-binding domain protein 3 [K11591]
  chd3 (125884462): chromodomain-helicase-DNA-binding protein 3 [K11642; EC 5.6.2.-]
  chd4b (125893079): chromodomain-helicase-DNA-binding protein 4 [K11643; EC 5.6.2.-]
  chd4a (125904509): chromodomain-helicase-DNA-binding protein 4 [K11643; EC 5.6.2.-]
  smarca4a (125879054): SWI/SNF-related matrix-associated actin-dependent regulator of chromatin subfamily A member 2/4 [K11647; EC 5.6.2.-]
  125885863: SWI/SNF-related matrix-associated actin-dependent regulator of chromatin subfamily A member 2/4 [K11647; EC 5.6.2.-]
  smarca2 (125890060): SWI/SNF-related matrix-associated actin-dependent regulator of chromatin subfamily A member 2/4 [K11647; EC 5.6.2.-]
  smarcb1a (125890794): SWI/SNF-related matrix-associated actin-dependent regulator of chromatin subfamily B member 1 [K11648]
  125905868: SWI/SNF-related matrix-associated actin-dependent regulator of chromatin subfamily B member 1 [K11648]
  smarcc2 (125892979): SWI/SNF-related matrix-associated actin-dependent regulator of chromatin subfamily C [K11649]
  smarcc1a (125893856): SWI/SNF-related matrix-associated actin-dependent regulator of chromatin subfamily C [K11649]
  smarcc1b (125904433): SWI/SNF-related matrix-associated actin-dependent regulator of chromatin subfamily C [K11649]
  smarcd2 (125880353): SWI/SNF-related matrix-associated actin-dependent regulator of chromatin subfamily D [K11650]
  smarcd3b (125881812): SWI/SNF-related matrix-associated actin-dependent regulator of chromatin subfamily D [K11650]
  smarcd1 (125892494): SWI/SNF-related matrix-associated actin-dependent regulator of chromatin subfamily D [K11650]
  125878834: SWI/SNF-related matrix-associated actin-dependent regulator of chromatin subfamily E member 1-like [K11651]
  125886297: SWI/SNF-related matrix-associated actin-dependent regulator of chromatin subfamily E member 1-like isoform X1 [K11651]
  arid1aa (125892976): AT-rich interactive domain-containing protein 1A isoform X1 [K11653]
  arid1b (125896590): AT-rich interactive domain-containing protein 1B isoform X1 [K11653]
  125900793: AT-rich interactive domain-containing protein 1B-like isoform X1 [K11653]
  arid1ab (125905048): AT-rich interactive domain-containing protein 1A [K11653]
  smarca5 (125885825): SWI/SNF-related matrix-associated actin-dependent regulator of chromatin subfamily A member 5 [K11654; EC 5.6.2.-]
  baz1a (125900425): bromodomain adjacent to zinc finger domain protein 1A [K11655]
  chrac1 (125904995): chromatin accessibility complex protein 1 [K11656]
  rsf1a (125888898): remodeling and spacing factor 1 [K11657]
  rsf1b.1 (125897805): remodeling and spacing factor 1 [K11657]
  baz1b (125888535): bromodomain adjacent to zinc finger domain protein 1B [K11658]
  mta3 (125881091): metastasis-associated protein MTA3 isoform X1 [K11660]
  mta2 (125883664): metastasis-associated protein MTA2 [K11660]
  mta1 (125901111): metastasis-associated protein MTA1 [K11660]
  125881320: helicase SRCAP/SWR1 [K11661; EC 5.6.2.-]
  actr6 (125888023): actin-related protein 6 [K11662]
  znhit1 (125883807): zinc finger HIT domain-containing protein 1 [K11663]
  vps72a (125905272): vacuolar protein sorting-associated protein 72 [K11664]
  ino80 (125897265): chromatin-remodeling ATPase INO80 [K11665; EC 5.6.2.-]
  ino80b (125884477): INO80 complex subunit B [K11666]
  125891877: INO80 complex subunit C [K11667]
  ino80c (125893575): INO80 complex subunit C [K11667]
  ino80da (125899439): INO80 complex subunit D [K11668]
  ino80e (125893156): INO80 complex subunit E [K11669]
  tfpt (125892554): TCF3 fusion partner [K11670]
  nfrkb (125898948): nuclear factor related to kappa-B-binding protein [K11671]
  actr5 (125891956): actin-related protein 5 [K11672]
  actr8 (125891815): actin-related protein 8 [K11673]
  mcrs1 (125895293): microspherule protein 1 [K11674]
  brd7 (125878914): bromodomain-containing protein 7 [K11723]
  125884046: nucleosome-remodeling factor subunit BPTF [K11728]
  pbrm1l (125888570): protein polybromo-1 [K11757]
  125891488: protein polybromo-1 [K11757]
  arid2 (125883048): AT-rich interactive domain-containing protein 2 [K11765]
  125894651: zinc finger protein ubi-d4-like isoform X1 [K13196]
  dpf2 (125898379): zinc finger protein ubi-d4 isoform X1 [K13196]
  baz2a (125891703): bromodomain adjacent to zinc finger domain protein 2A [K15224]
  125892323: protein SSXT [K15623]
  ss18 (125901897): protein SSXT [K15623]
  brd9 (125893563): bromodomain-containing protein 9 [K22184]
  phf10 (125901468): BRG1-associated factor 45A [K22197]
  dpf1 (125888842): zinc finger protein neuro-d4/cer-d4 [K22198]
  dpf3 (125897291): zinc finger protein neuro-d4/cer-d4 [K22198]
  125901341: zinc finger protein neuro-d4/cer-d4 [K22198]
  gatad2ab (125895584): GATA zinc finger domain containing 2Ab isoform X1 [K23194]
  125902410: transcriptional repressor p66-alpha-like isoform X1 [K23194]
  gatad2b (125904697): transcriptional repressor p66-beta [K23194]
  phf6 (125894899): PHD finger protein 6 [K23310]
  bcl7bb (125888549): B-cell CLL/lymphoma 7 protein [K25605]
  bcl7a (125906086): B-cell CLL/lymphoma 7 protein [K25605]
  bicra (125888403): BRD4-interacting chromatin-remodeling complex-associated protein [K25612]
  125887001: cat eye syndrome critical region protein 2 [K25830]
  baz2ba (125899334): bromodomain adjacent to zinc finger domain protein 2B [K26167]
  125899576: bromodomain adjacent to zinc finger domain protein 2B [K26167]
  125878566: cyclin-dependent kinase 2-associated protein 1 [K26454]

Name of this pathway: ATP-dependent chromatin remodeling - Epinephelus fuscoguttatus (brown-marbled grouper)
KEGG pathway efo03082
Class: Genetic Information Processing > Chromosome
